2-deoxy-D-ribose 1-phosphate degradation in Buttiauxella warmboldiae

Class: Carbohydrate degradation. Proteins placed by automatic annotation (unreviewed entries).

Sub-pathway: D-glyceraldehyde 3-phosphate and acetaldehyde from 2-deoxy-alpha-D-ribose 1-phosphate
Step 2 of 2: deoxyribose-phosphate aldolase (EC 4.1.2.4). Genes: deoC (EHN07_08425, A0A3N5E166)
  2-deoxy-D-ribose 5-phosphate = D-glyceraldehyde 3-phosphate + acetaldehyde [RHEA:12821]
